Carbohydrate-active enzymes of one genome, by CAZy family (locus or protein name [GenBank protein]).
Glycoside Hydrolases (GH) in 31 proteins; GlycosylTransferases (GT) in 40 proteins; Polysaccharide Lyases (PL) in 2 proteins; Carbohydrate Esterases (CE) in 4 proteins; Auxiliary Activitys (AA) in 2 proteins; Carbohydrate-Binding Modules (CBM) in 13 proteins

GH2 (1): ACTG5U_14155 [XYS99296.1]
GH3 (3): ACTG5U_20205 (NagZ) [XYT00419.1]; ACTG5U_06020 [XYT01881.1]; ACTG5U_17210 [XYS99873.1]
GH13 (2): ACTG5U_09730 [XYT02567.1]; ACTG5U_09755 [XYT02572.1]
GH15 (1): ACTG5U_21205 [XYT00610.1]
GH18 (1): ACTG5U_19415 [XYT00273.1]
GH19 (1): ACTG5U_17605 [XYS99943.1]
GH20 (1): ACTG5U_00710 [XYT00894.1]
GH23 (4): ACTG5U_17685 [XYS99957.1]; ACTG5U_06380 [XYT01952.1]; ACTG5U_11600 [XYS98833.1]; ACTG5U_00625 [XYT00877.1]
GH23+CBM50 (2): ACTG5U_19680 [XYT00320.1]; ACTG5U_08945 [XYT02426.1]
GH24 (1): ACTG5U_08130 [XYT02282.1]
GH31+CBM32+CBM51 (1): ACTG5U_02755 [XYT01280.1]
GH73 (1): ACTG5U_14765 (FlgJ) [XYS99409.1]
GH92 (3): ACTG5U_00285 [XYT00815.1]; ACTG5U_16180 [XYS99680.1]; ACTG5U_14130 [XYS99292.1]
GH97 (1): ACTG5U_09740 [XYT02569.1]
GH102 (1): ACTG5U_04700 (MltA) [XYT01639.1]
GH103 (2): ACTG5U_00815 (MltB) [XYT00915.1]; ACTG5U_03835 [XYT01473.1]
GH109 (1): ACTG5U_02745 [XYT01278.1]
GH144 (1): ACTG5U_18765 [XYT00158.1]
GH186 (1): ACTG5U_04280 [XYT01558.1]
GHnc (1): ACTG5U_04860 [XYT01671.1]
GT2 (8): ACTG5U_06870 [XYT02047.1]; ACTG5U_18940 (PgaC) [XYT00189.1]; ACTG5U_01275 (MdoH) [XYT01005.1]; ACTG5U_07145 [XYT02098.1]; ACTG5U_20645 [XYT00502.1]; ACTG5U_01575 [XYT01058.1]; ACTG5U_03610 [XYT01440.1]; ACTG5U_03270 [XYT01377.1]
GT2+GTnc (1): ACTG5U_20880 [XYT00549.1]
GT4 (9): ACTG5U_06855 [XYT02044.1]; ACTG5U_00275 [XYT00813.1]; ACTG5U_01580 [XYT01059.1]; ACTG5U_13845 [XYS99238.1]; ACTG5U_08770 [XYT02402.1]; ACTG5U_13865 [XYS99242.1]; ACTG5U_06840 [XYT02041.1]; ACTG5U_19575 [XYT00299.1]; ACTG5U_13840 [XYS99237.1]
GT9 (1): ACTG5U_08995 [XYT02435.1]
GT19 (1): ACTG5U_11055 (LpxB) [XYT02820.1]
GT20 (1): ACTG5U_21210 (OtsA) [XYT00611.1]
GT28 (1): ACTG5U_07420 (MurG) [XYT02865.1]
GT30 (1): ACTG5U_00255 (WaaA) [XYT00810.1]
GT41 (2): ACTG5U_08270 [XYT02310.1]; ACTG5U_20675 [XYT00508.1]
GT51 (4): ACTG5U_20650 (MtgA) [XYT00503.1]; ACTG5U_21605 [XYT00687.1]; ACTG5U_20465 (PbpC) [XYT00467.1]; ACTG5U_20875 (MrcB) [XYT00548.1]
GT119 (3): ACTG5U_07415 (FtsW) [XYT02149.1]; ACTG5U_00820 (RodA) [XYT00916.1]; ACTG5U_00825 (RodA) [XYT00917.1]
GT121 (2): ACTG5U_10595 [XYT02729.1]; ACTG5U_00270 [XYT00812.1]
GTnc (5): ACTG5U_06850 (fragment) [XYT02043.1]; ACTG5U_07140 [XYT02097.1]; ACTG5U_06835 (fragment) [XYT02040.1]; ACTG5U_10600 [XYT02730.1]; ACTG5U_07190 [XYT02106.1]
PL6 (1): ACTG5U_15665 [XYS99579.1]
PL17 (1): ACTG5U_15670 [XYS99580.1]
CE4 (1): ACTG5U_00390 (fragment) [XYT00833.1]
CE9 (2): ACTG5U_02780 (NagA) [XYT01285.1]; ACTG5U_00680 (NagA) [XYT00888.1]
CE11 (1): ACTG5U_07450 (LpxC) [XYT02154.1]
AA10+CBM73 (2): ACTG5U_03055 [XYT01337.1]; ACTG5U_03060 [XYT01338.1]
CBM12+GH18 (1): ACTG5U_07060 [XYT02084.1]
CBM32 (2): ACTG5U_13705 [XYS99213.1]; ACTG5U_18745 [XYT00154.1]
CBM50 (4): ACTG5U_19950 [XYT00371.1]; ACTG5U_12210 [XYS98941.1]; ACTG5U_02095 [XYT01159.1]; ACTG5U_01605 [XYT01064.1]

This is Stenotrophomonas sp. S11A1a.